Metabolic network rhea_THEKO of Thermococcus kodakarensis (strain ATCC BAA-918 / JCM 12380 / KOD1) (Pyrococcus kodakaraensis (strain KOD1)): one group of reactions.

- 7-carboxy-7-deazaguanine synthase: H(+) + 6-carboxy-5,6,7,8-tetrahydropterin <=> NH4(+) + 7-carboxy-7-carbaguanine [generic compartment 1]. Genes: TK_RS05905
- imidazole glycerol-phosphate synthase: 5-amino-1-(5-phospho-beta-D-ribosyl)imidazole-4-carboxamide + D-erythro-1-(imidazol-4-yl)glycerol 3-phosphate + H(+) + L-glutamate <=> 5-[(5-phospho-1-deoxy-D-ribulos-1-ylimino)methylamino]-1-(5-phospho-beta-D-ribosyl)imidazole-4-carboxamide + L-glutamine [generic compartment 1]. Genes: hisH or hisF
- pyridoxal 5'-phosphate synthase (glutamine hydrolyzing): aldehydo-D-ribose 5-phosphate + D-glyceraldehyde 3-phosphate + L-glutamine <=> pyridoxal 5'-phosphate + H(+) + L-glutamate + phosphate + 3 H2O [generic compartment 1]. Genes: pdxT or pdxS

Group: Lyases: carbon-nitrogen lyases (EC 4.3)
